Organism: Aspergillus arachidicola. Proteins placed by automatic annotation (unreviewed entries).

Sub-pathway: all-trans-phytoene from geranylgeranyl diphosphate
Step 1 of 1: 15-cis-phytoene synthase (EC 2.5.1.32); lycopene beta-cyclase (EC 5.5.1.19). Genes: AARAC_007227 (A0A2G7G4V4)
  2 (2E,6E,10E)-geranylgeranyl diphosphate = 15-cis-phytoene + 2 diphosphate [RHEA:34475]
  all-trans-lycopene = gamma-carotene [RHEA:32219]
  gamma-carotene = all-trans-beta-carotene [RHEA:32239]

Pathway: phytoene biosynthesis (carotenoid biosynthesis) in Aspergillus arachidicola.
